# Chromatin organisation > nucleosome remodeling > SWR1 chromatin remodeling complex

Organism: Chlamydomonas reinhardtii
Source: MapMan bin assignment (PLAZA 5.0)

Chromatin organisation > nucleosome remodeling > SWR1 chromatin remodeling complex > ATPase component PIE1 (1):
CHLRE_14g618860v5

Chromatin organisation > nucleosome remodeling > SWR1 chromatin remodeling complex > component SWC2 (1):
CHLRE_17g728200v5

Chromatin organisation > nucleosome remodeling > SWR1 chromatin remodeling complex > component SWC6 (1):
- CHLRE_01g044000v5 (uncharacterized protein)

Chromatin organisation > nucleosome remodeling > SWR1 chromatin remodeling complex > helicase component RVB (2):
- CHLRE_09g414050v5 (uncharacterized protein)
- CHLRE_10g442700v5 (uncharacterized protein)

Chromatin organisation > nucleosome remodeling > SWR1 chromatin remodeling complex > SWR1/NuA4-complexes shared module (3):
- CHLRE_03g144907v5 (uncharacterized protein)
- CHLRE_01g041583v5 (uncharacterized protein)
- CHLRE_06g284050v5 (uncharacterized protein)

Identifier: 12.4.4
Parent bin: Chromatin organisation > nucleosome remodeling
Child terms with annotated genes: Chromatin organisation > nucleosome remodeling > SWR1 chromatin remodeling complex > ATPase component PIE1 (1); Chromatin organisation > nucleosome remodeling > SWR1 chromatin remodeling complex > component SWC2 (1); Chromatin organisation > nucleosome remodeling > SWR1 chromatin remodeling complex > component SWC6 (1); Chromatin organisation > nucleosome remodeling > SWR1 chromatin remodeling complex > helicase component RVB (2); Chromatin organisation > nucleosome remodeling > SWR1 chromatin remodeling complex > SWR1/NuA4-complexes shared module (3)
